# Cytoskeleton in muscle cells - Drosophila persimilis
KEGG pathway dpe04820
Organism: Drosophila persimilis (Eukaryotes > Animals > Insects > Diptera)
Projected from a reference pathway through KEGG orthologs, so not all of it need apply to this organism.
Class: Cellular Processes > Cell motility

Genes:
113565421: cartilage oligomeric matrix protein-like [K04659]
Tm2 (113567254): tropomyosin-2 [K10374]
6587745: actin beta/gamma 1 [K05692]
6587871: actin beta/gamma 1 [K05692]
Scgalpha (6588752): epsilon-sarcoglycan isoform X3 [K27061]
Msp300 (6589136): uncharacterized protein LOC6589136 isoform X1 [K19326]
capu (6589145): protein cappuccino isoform X1 [K02184]
cpb (6589155): F-actin-capping protein subunit beta [K10365]
Mhc (6589460): myosin heavy chain, muscle isoform X1 [K17751]
Eno (6589817): enolase [K01689; EC 4.2.1.11]
Mlp60A (6590403): muscle LIM protein 1 isoform X1 [K09377]
6590875: lamin-C isoform X1 [K07611]
6591130: nidogen-1 [K06826]
zip (6591164): myosin heavy chain, non-muscle [K10352]
6592390: sodium/potassium-transporting ATPase subunit alpha [K01539; EC 7.2.2.13]
LBR (6592725): lamin-B receptor [K19532; EC 1.3.1.70]
6592910: actin-5C [K05692]
6593077: actin beta/gamma 1 [K05692]
Dg (6593123): uncharacterized protein LOC6593123 isoform X1 [K06265]
Sdc (6593211): syndecan isoform X1 [K16336]
6593337: sodium/potassium-transporting ATPase subunit beta-1 [K01540]
nrv2 (6593456): sodium/potassium-transporting ATPase subunit beta-2 isoform X1 [K01540]
6593528: uncharacterized protein LOC6593528 [K04659]
6593702: lamin Dm0 [K07611]
Mlp84B (6594387): muscle LIM protein Mlp84B [K09377]
Tm1 (6594459): tropomyosin-2 isoform X1 [K10373]
tmod (6595301): tropomodulin isoform X1 [K10370]
6595672: actin beta/gamma 1 [K05692]
Syn1 (6595788): beta-1-syntrophin isoform X2 [K24064]
Frl (6595847): formin-like protein isoform X1 [K23957]
form3 (6595945): FH2 domain-containing protein 1 [K23958]
MnM (6596217): titin homolog [K12567; EC 2.7.11.1]
6596237: actin beta/gamma 1 [K05692]
vkg (6596362): collagen alpha-1(IV) chain [K06237]
Col4a1 (6596363): collagen alpha-1(IV) chain [K06237]
nrv3 (6596525): sodium/potassium-transporting ATPase subunit beta-2 isoform X2 [K01540]
DAAM (6596696): disheveled-associated activator of morphogenesis 1 [K04512]
6596760: delta-sarcoglycan isoform X1 [K12563]
wupA (6596852): troponin I isoform X2 [K12044]
6597036: sodium/potassium-transporting ATPase subunit beta-1 isoform X2 [K01540]
JYalpha (6597691): sodium/potassium-transporting ATPase subunit alpha [K01539; EC 7.2.2.13]
wb (6598088): laminin subunit alpha-1 [K05637]
TpnT (6598185): troponin T, skeletal muscle isoform X1 [K12046]
Scgbeta (6598728): beta-sarcoglycan [K12566]
6599133: AMP deaminase 2 isoform X7 [K01490; EC 3.5.4.6]
6599243: actin-5C [K05692]
rhea (6599459): talin-2 [K06271]
Tmem43 (6599844): transmembrane protein 43 [K27488]
6599861: fibrillin-1 isoform X1 [K17307]
mys (6599981): integrin beta-PS isoform X1 [K05719]
mew (6600129): integrin alpha-PS1 isoform X1 [K06583]
Vinc (6600166): vinculin [K05700]
cpa (6600904): F-actin-capping protein subunit alpha [K10364]
alpha-Spec (6601117): spectrin alpha chain isoform X4 [K06114]
6601226: titin isoform X1 [K12567; EC 2.7.11.1]
Zasp52 (6601580): PDZ and LIM domain protein Zasp isoform X1 [K19867]
kst (6601684): spectrin beta chain, non-erythrocytic 5 isoform X1 [K06115]
6602023: fibulin-1 [K17307]
6602189: actin beta/gamma 1 [K05692]
6602554: ankyrin-3 isoform X1 [K09255]
beta-Spec (6602619): spectrin beta chain isoform X1 [K06115]
Atpalpha (6604641): sodium/potassium-transporting ATPase subunit alpha isoform X1 [K01539; EC 7.2.2.13]

Related pathways:
ECM-receptor interaction; Motor proteins
